Solute transport > primary active transport > ABC superfamily > ABC1 family > subfamily ABCB transporter
Vanilla planifolia, MapMan bin assignment (PLAZA 5.0)

Identifier: 24.1.3.1.1
Parent bin: Solute transport > primary active transport > ABC superfamily > ABC1 family

Genes assigned to this bin (21):
HPP92_001440, HPP92_011725, HPP92_013071, HPP92_026378, HPP92_021643, HPP92_004321, HPP92_002647, HPP92_007176, HPP92_022011, HPP92_019346, HPP92_011656, HPP92_001180, HPP92_025700, HPP92_004734, HPP92_017306, HPP92_021166, HPP92_023009, HPP92_021057, HPP92_017307, HPP92_001487, HPP92_000002
